Pantothenate and CoA biosynthesis - Cercospora beticola
KEGG pathway cbet00770
Organism: Cercospora beticola (Eukaryotes > Fungi > Ascomycetes > Dothideomycetes)
Derived from the reference map by orthology, which does not show that the pathway is active here.
Class: Metabolism > Metabolism of cofactors and vitamins

Pantothenate biosynthesis, 2-oxoisovalerate/spermine => pantothenate (module M00913, complete in this genome):
1) 3-Methyl-2-oxobutanoic acid => 2-Dehydropantoate. 5,10-Methylenetetrahydrofolate + 3-Methyl-2-oxobutanoic acid + H2O <=> Tetrahydrofolate + 2-Dehydropantoate (R01226, EC 2.1.2.11). Catalysed by 3-methyl-2-oxobutanoate hydroxymethyltransferase: CB0940_01764.
2) 2-Dehydropantoate <=> (R)-Pantoate. (R)-Pantoate + NADP+ <=> 2-Dehydropantoate + NADPH + H+ (R02472, EC 1.1.1.169). Catalysed by 2-dehydropantoate 2-reductase: CB0940_02227, CB0940_03676, CB0940_08503, CB0940_12068.
3) New starting compound: Spermine => 3-Aminopropanal. Spermine + Oxygen + H2O <=> Spermidine + 3-Aminopropanal + Hydrogen peroxide (R09076, EC 1.5.3.17). Catalysed by polyamine oxidase: CB0940_10158.
4) 3-Aminopropanal => beta-Alanine. 3-Aminopropanal + NAD+ + H2O <=> beta-Alanine + NADH + H+ (R00904, EC 1.2.1.3). Catalysed by aldehyde dehydrogenase (NAD+): CB0940_00914, CB0940_05132, CB0940_06012, CB0940_06734, CB0940_07045, CB0940_07665, CB0940_09080, CB0940_09793.
5) (R)-Pantoate + beta-Alanine => Pantothenate. ATP + (R)-Pantoate + beta-Alanine <=> AMP + Diphosphate + Pantothenate (R02473, EC 6.3.2.1). Catalysed by pantoate--beta-alanine ligase: CB0940_06931.

Coenzyme A biosynthesis, pantothenate => CoA (module M00120, partly present):
1) Pantothenate => D-4'-Phosphopantothenate. ATP + Pantothenate <=> ADP + D-4'-Phosphopantothenate (R03018, EC 2.7.1.33). Catalysed by type II pantothenate kinase: CB0940_06021.
2) D-4'-Phosphopantothenate => (R)-4'-Phosphopantothenoyl-L-cysteine. ATP + D-4'-Phosphopantothenate + L-Cysteine <=> AMP + Diphosphate + (R)-4'-Phosphopantothenoyl-L-cysteine (R04230, EC 6.3.2.51). Catalysed by phosphopantothenate---cysteine ligase (ATP): CB0940_05478.
3) (R)-4'-Phosphopantothenoyl-L-cysteine => Pantetheine 4'-phosphate. (R)-4'-Phosphopantothenoyl-L-cysteine <=> Pantetheine 4'-phosphate + CO2 (R03269, EC 4.1.1.36). Catalysed by phosphopantothenoylcysteine decarboxylase: CB0940_05255.
4) Pantetheine 4'-phosphate <=> Dephospho-CoA. Reaction R03035. No gene is listed for this step.
5) Dephospho-CoA => CoA. ATP + Dephospho-CoA <=> ADP + CoA (R00130, EC 2.7.1.24). Catalysed by dephospho-CoA kinase: CB0940_09514.

Further reactions:
L-Valine <=> 3-Methyl-2-oxobutanoic acid. L-Valine + 2-Oxoglutarate <=> 3-Methyl-2-oxobutanoic acid + L-Glutamate (R01214, EC 2.6.1.42). Catalysed by branched-chain amino acid aminotransferase: CB0940_01472, CB0940_04892, CB0940_11543, CB0940_11781.
CoA + Apo-[acyl-carrier protein] => Acyl-carrier protein + Adenosine 3',5'-bisphosphate. CoA + Apo-[acyl-carrier protein] <=> Adenosine 3',5'-bisphosphate + Acyl-carrier protein (R01625, EC 2.7.8.-). Catalysed by 4'-phosphopantetheinyl transferase: CB0940_08990.
Pyruvate => (S)-2-Acetolactate. (S)-2-Acetolactate + CO2 <=> 2 Pyruvate (R00226, EC 2.2.1.6). Catalysed by acetolactate synthase I/II/III large subunit: CB0940_06467; acetolactate synthase I/III small subunit: CB0940_04906.
(S)-2-Acetolactate => (R)-2,3-Dihydroxy-3-methylbutanoate. (R)-2,3-Dihydroxy-3-methylbutanoate + NADP+ <=> (S)-2-Acetolactate + NADPH + H+ (R04439, EC 1.1.1.86). Catalysed by ketol-acid reductoisomerase: CB0940_07881.
(R)-2,3-Dihydroxy-3-methylbutanoate => 3-Methyl-2-oxobutanoic acid. (R)-2,3-Dihydroxy-3-methylbutanoate <=> 3-Methyl-2-oxobutanoic acid + H2O (R04441, EC 4.2.1.9). Catalysed by dihydroxy-acid dehydratase: CB0940_03679, CB0940_07575, CB0940_08581.
5,6-Dihydrouracil => 3-Ureidopropionate. 5,6-Dihydrouracil + H2O <=> 3-Ureidopropionate (R02269, EC 3.5.2.2). Catalysed by dihydropyrimidinase: CB0940_11822.
Pantetheine => Pantetheine 4'-phosphate. ATP + Pantetheine <=> ADP + Pantetheine 4'-phosphate (R02971, EC 2.7.1.33). Catalysed by type II pantothenate kinase: CB0940_06021.
N-((R)-Pantothenoyl)-L-cysteine => (R)-4'-Phosphopantothenoyl-L-cysteine. ATP + N-((R)-Pantothenoyl)-L-cysteine <=> ADP + (R)-4'-Phosphopantothenoyl-L-cysteine (R04391, EC 2.7.1.33). Catalysed by type II pantothenate kinase: CB0940_06021.

Modules complete in this genome:
Valine/isoleucine biosynthesis, pyruvate => valine / 2-oxobutanoate => isoleucine (M00019)
Pantothenate biosynthesis, 2-oxoisovalerate/spermine => pantothenate (M00913)
